Pathway: Flagellar assembly - Edwardsiella tarda
KEGG pathway etd02040
Organism: Edwardsiella tarda (Prokaryotes > Bacteria > Enterobacteria > Edwardsiella)
Derived from the reference map by orthology, which does not show that the pathway is active here.
Class: Cellular Processes > Cell motility

[Genes]
fliE (ETAF_1933): Flagellar hook-basal body complex protein FliE [K02408]
fliF (ETAF_1934): Flagellar M-ring protein FliF [K02409]
fliG (ETAF_1935): Flagellar motor switch protein FliG [K02410]
fliH (ETAF_1936): Flagellar assembly protein FliH [K02411]
fliI (ETAF_1937): Flagellum-specific ATP synthase FliI [K02412; EC 7.4.2.8]
fliJ (ETAF_1938): Flagellar protein FliJ [K02413]
fliK (ETAF_1939): Flagellar hook-length control protein FliK [K02414]
fliL (ETAF_1940): Flagellar biosynthesis protein FliL [K02415]
fliM (ETAF_1941): Flagellar motor switch protein FliM [K02416]
fliN (ETAF_1942): Flagellar motor switch protein FliN [K02417]
fliO (ETAF_1943): Flagellar biosynthesis protein FliO [K02418]
fliP (ETAF_1944): Flagellar biosynthesis protein FliP [K02419]
fliQ (ETAF_1945): Flagellar biosynthesis protein FliQ [K02420]
fliR (ETAF_1946): Flagellar biosynthesis protein FliR [K02421]
flhE (ETAF_1133): Flagellar proteinFlhE [K03516]
flhA (ETAF_1132): Flagellar biosynthesis protein FlhA [K02400]
flhB (ETAF_1131): Flagellar biosynthesis protein FlhB [K02401]
flgA (ETAF_1136): Flagellar basal-body P-ring formation protein FlgA [K02386]
flgB (ETAF_1138): Flagellar basal-body rod protein FlgB [K02387]
flgC (ETAF_1139): Flagellar basal-body rod protein FlgC [K02388]
flgD (ETAF_1140): Flagellar basal-body rod modification protein FlgD [K02389]
flgE (ETAF_1141): Flagellar hook protein FlgE [K02390]
flgF (ETAF_1142): Flagellar basal-body rod protein FlgF [K02391]
flgG (ETAF_1143): Flagellar basal-body rod protein FlgG [K02392]
flgH (ETAF_1144): Flagellar L-ring protein FlgH [K02393]
flgI (ETAF_1145): Flagellar P-ring protein FlgI [K02394]
flgJ (ETAF_1146): Flagellar protein FlgJ [K02395]
flgK (ETAF_1147): Flagellar hook-associated protein FlgK [K02396]
flgL (ETAF_1148): Flagellar hook-associated protein FlgL [K02397]
ETAF_1925: Flagellar biosynthesis protein [K02406]
ETAF_1926: Flagellar biosynthesis protein [K02406]
fliD (ETAF_1927): Flagellar hook-associated protein FliD [K02407]
fliS (ETAF_1928): Flagellar biosynthesis protein FliS [K02422]
fliT (ETAF_1929): Flagellar biosynthesis protein FliT [K02423]
motA (ETAF_1245): Flagellar motor rotation protein MotA [K02556]
motB (ETAF_1246): Flagellar motor rotation protein MotB [K02557]
flgM (ETAF_1135): Negative regulator of flagellin synthesis FlgM [K02398]
flgN (ETAF_1134): Flagellar biosynthesis protein FlgN [K02399]
ETAF_1429: Amino acid ABC transporter, periplasmic amino acid-binding protein [K02424]
fliZ (ETAF_1922): Flagellar biosynthesis protein FliZ [K02425]
ETAF_0407: RNA polymerase sigma factor RpoD [K03086]
flhD (ETAF_1243): Flagellar transcriptional activator FlhD [K02403]
flhC (ETAF_1244): Flagellar transcriptional activator FlhC [K02402]
ETAF_0448: RNA polymerase sigma-54 factor RpoN [K03092]
ETAF_1923: RNA polymerase sigma factor for flagellar operon [K02405]
